EMBL GEMs Prevotella ihumii Marseille P3385: Cell Envelope Biosynthesis
Organism: Prevotella ihumii Marseille P3385
116 reactions and 27 genes.
The model file names no subsystems; reactions are grouped by the subsystem or pathway that their identifiers have in BiGG, VMH, KEGG or MetaCyc, so a group may be only a fragment of its pathway.

1. 3-oxoacyl-[acyl-carrier-protein] reductase (n-C4:0), EC 1.1.1.100
   Acetoacetyl-ACP + H+ + Nicotinamide adenine dinucleotide phosphate - reduced ⇌ (3R)-3-Hydroxyacyl-[acyl-carrier protein] + Nicotinamide adenine dinucleotide phosphate  (cytosol)
   Genes: WP_077196581.1 or WP_077196644.1

2. 3-hydroxyacyl-[acyl-carrier-protein] dehydratase (n-C4:0), EC 4.2.1.58
   (3R)-3-Hydroxyacyl-[acyl-carrier protein] → But-2-enoyl-[acyl-carrier protein] + H2O  (cytosol)

3. Enoyl-[acyl-carrier-protein] reductase (NADH) (n-C4:0), EC 2.3.1.-
   But-2-enoyl-[acyl-carrier protein] + H+ + Nicotinamide adenine dinucleotide - reduced → Butyryl-ACP (n-C4:0ACP) + Nicotinamide adenine dinucleotide  (cytosol)
   Genes: WP_077195463.1

4. 3-oxoacyl-[acyl-carrier-protein] synthase (n-C6:0), EC 2.3.1.86
   Butyryl-ACP (n-C4:0ACP) + H+ + Malonyl-[acyl-carrier protein] → 3-Oxohexanoyl-[acyl-carrier protein] + Acyl carrier protein + CO2  (cytosol)
   Genes: WP_077195419.1 or WP_077196939.1

5. 3-oxoacyl-[acyl-carrier-protein] reductase (n-C6:0), EC 2.3.1.86
   3-Oxohexanoyl-[acyl-carrier protein] + H+ + Nicotinamide adenine dinucleotide phosphate - reduced ⇌ (R)-3-Hydroxyhexanoyl-[acyl-carrier protein] + Nicotinamide adenine dinucleotide phosphate  (cytosol)
   Genes: WP_077196581.1 or WP_077196644.1

6. 3-hydroxyacyl-[acyl-carrier-protein] dehydratase (n-C6:0), EC 4.2.1.59
   (R)-3-Hydroxyhexanoyl-[acyl-carrier protein] → H2O + Trans-Hex-2-enoyl-[acyl-carrier protein]  (cytosol)

7. Enoyl-[acyl-carrier-protein] reductase (NADH) (n-C6:0), EC 2.3.1.-
   H+ + Nicotinamide adenine dinucleotide - reduced + Trans-Hex-2-enoyl-[acyl-carrier protein] → Hexanoyl-ACP (n-C6:0ACP) + Nicotinamide adenine dinucleotide  (cytosol)
   Genes: WP_077195463.1

8. 3-oxoacyl-[acyl-carrier-protein] synthase (n-C8:0), EC 2.3.1.86
   H+ + Hexanoyl-ACP (n-C6:0ACP) + Malonyl-[acyl-carrier protein] → 3-Oxooctanoyl-[acyl-carrier protein] + Acyl carrier protein + CO2  (cytosol)
   Genes: WP_077195419.1 or WP_077196939.1

9. 3-oxoacyl-[acyl-carrier-protein] reductase (n-C8:0), EC 2.3.1.86
   3-Oxooctanoyl-[acyl-carrier protein] + H+ + Nicotinamide adenine dinucleotide phosphate - reduced ⇌ (R)-3-Hydroxyoctanoyl-[acyl-carrier protein] + Nicotinamide adenine dinucleotide phosphate  (cytosol)
   Genes: WP_077196581.1 or WP_077196644.1

10. 3-hydroxyacyl-[acyl-carrier-protein] dehydratase (n-C8:0), EC 4.2.1.59
   (R)-3-Hydroxyoctanoyl-[acyl-carrier protein] → H2O + Trans-Oct-2-enoyl-[acyl-carrier protein]  (cytosol)

11. Enoyl-[acyl-carrier-protein] reductase (NADH) (n-C8:0), EC 2.3.1.-
   H+ + Nicotinamide adenine dinucleotide - reduced + Trans-Oct-2-enoyl-[acyl-carrier protein] → Nicotinamide adenine dinucleotide + Octanoyl-ACP (n-C8:0ACP)  (cytosol)
   Genes: WP_077195463.1

12. 3-oxoacyl-[acyl-carrier-protein] synthase (n-C10:0), EC 2.3.1.86
   H+ + Malonyl-[acyl-carrier protein] + Octanoyl-ACP (n-C8:0ACP) → 3-Oxodecanoyl-[acyl-carrier protein] + Acyl carrier protein + CO2  (cytosol)
   Genes: WP_077195419.1 or WP_077196939.1

13. 3-oxoacyl-[acyl-carrier-protein] reductase (n-C10:0), EC 2.3.1.86
   3-Oxodecanoyl-[acyl-carrier protein] + H+ + Nicotinamide adenine dinucleotide phosphate - reduced ⇌ (R)-3-Hydroxydecanoyl-[acyl-carrier protein] + Nicotinamide adenine dinucleotide phosphate  (cytosol)
   Genes: WP_077196581.1 or WP_077196644.1

14. 3-hydroxyacyl-[acyl-carrier-protein] dehydratase (n-C10:0), EC 4.2.1.59
   (R)-3-Hydroxydecanoyl-[acyl-carrier protein] → H2O + Trans-Dec-2-enoyl-[acyl-carrier protein]  (cytosol)

15. Enoyl-[acyl-carrier-protein] reductase (NADH) (n-C10:0), EC 2.3.1.-
   H+ + Nicotinamide adenine dinucleotide - reduced + Trans-Dec-2-enoyl-[acyl-carrier protein] → Decanoyl-ACP (n-C10:0ACP) + Nicotinamide adenine dinucleotide  (cytosol)
   Genes: WP_077195463.1

16. 3-oxoacyl-[acyl-carrier-protein] synthase (n-C12:0), EC 2.3.1.86
   Decanoyl-ACP (n-C10:0ACP) + H+ + Malonyl-[acyl-carrier protein] → 3-Oxododecanoyl-[acyl-carrier protein] + Acyl carrier protein + CO2  (cytosol)
   Genes: WP_077195419.1 or WP_077196939.1

17. 3-oxoacyl-[acyl-carrier-protein] reductase (n-C12:0), EC 2.3.1.86
   3-Oxododecanoyl-[acyl-carrier protein] + H+ + Nicotinamide adenine dinucleotide phosphate - reduced ⇌ (R)-3-Hydroxydodecanoyl-[acyl-carrier protein] + Nicotinamide adenine dinucleotide phosphate  (cytosol)
   Genes: WP_077196581.1 or WP_077196644.1

18. 3-hydroxyacyl-[acyl-carrier-protein] dehydratase (n-C12:0), EC 4.2.1.59
   (R)-3-Hydroxydodecanoyl-[acyl-carrier protein] → H2O + Trans-Dodec-2-enoyl-[acyl-carrier protein]  (cytosol)

19. Enoyl-[acyl-carrier-protein] reductase (NADH) (n-C12:0), EC 2.3.1.-
   H+ + Nicotinamide adenine dinucleotide - reduced + Trans-Dodec-2-enoyl-[acyl-carrier protein] → Dodecanoyl-ACP (n-C12:0ACP) + Nicotinamide adenine dinucleotide  (cytosol)
   Genes: WP_077195463.1

20. 3-oxoacyl-[acyl-carrier-protein] synthase (n-C14:0), EC 2.3.1.86
   Dodecanoyl-ACP (n-C12:0ACP) + H+ + Malonyl-[acyl-carrier protein] → 3-Oxotetradecanoyl-[acyl-carrier protein] + Acyl carrier protein + CO2  (cytosol)
   Genes: WP_077195419.1 or WP_077196939.1

21. 3-oxoacyl-[acyl-carrier-protein] reductase (n-C14:0), EC 2.3.1.86
   3-Oxotetradecanoyl-[acyl-carrier protein] + H+ + Nicotinamide adenine dinucleotide phosphate - reduced ⇌ (R)-3-Hydroxytetradecanoyl-[acyl-carrier protein] + Nicotinamide adenine dinucleotide phosphate  (cytosol)
   Genes: WP_077196581.1 or WP_077196644.1

22. 3-hydroxyacyl-[acyl-carrier-protein] dehydratase (n-C14:0), EC 4.2.1.59
   (R)-3-Hydroxytetradecanoyl-[acyl-carrier protein] → H2O + Trans-Tetradec-2-enoyl-[acyl-carrier protein]  (cytosol)

23. Enoyl-[acyl-carrier-protein] reductase (NADH) (n-C14:0), EC 2.3.1.-
   H+ + Nicotinamide adenine dinucleotide - reduced + Trans-Tetradec-2-enoyl-[acyl-carrier protein] → Myristoyl-ACP (n-C14:0ACP) + Nicotinamide adenine dinucleotide  (cytosol)
   Genes: WP_077195463.1

24. 3-oxoacyl-[acyl-carrier-protein] synthase (n-C16:0), EC 2.3.1.86
   H+ + Malonyl-[acyl-carrier protein] + Myristoyl-ACP (n-C14:0ACP) → 3-Oxohexadecanoyl-[acyl-carrier protein] + Acyl carrier protein + CO2  (cytosol)
   Genes: WP_077195419.1 or WP_077196939.1

25. 3-oxoacyl-[acyl-carrier-protein] reductase (n-C16:0), EC 2.3.1.86
   3-Oxohexadecanoyl-[acyl-carrier protein] + H+ + Nicotinamide adenine dinucleotide phosphate - reduced ⇌ R-3-hydroxypalmitoyl-[acyl-carrier protein] + Nicotinamide adenine dinucleotide phosphate  (cytosol)
   Genes: WP_077196581.1 or WP_077196644.1

26. 3-hydroxyacyl-[acyl-carrier-protein] dehydratase (n-C16:0), EC 4.2.1.59
   R-3-hydroxypalmitoyl-[acyl-carrier protein] → H2O + Trans-Hexadec-2-enoyl-[acyl-carrier protein]  (cytosol)

27. Enoyl-[acyl-carrier-protein] reductase (NADH) (n-C16:0), EC 1.3.1.9
   H+ + Nicotinamide adenine dinucleotide - reduced + Trans-Hexadec-2-enoyl-[acyl-carrier protein] → Nicotinamide adenine dinucleotide + Palmitoyl-ACP (n-C16:0ACP)  (cytosol)
   Genes: WP_077195463.1

28. 3-oxoacyl-[acyl-carrier-protein] synthase (n-C18:0), EC 2.3.1.41
   H+ + Malonyl-[acyl-carrier protein] + Palmitoyl-ACP (n-C16:0ACP) → 3-Oxooctadecanoyl-[acyl-carrier protein] + Acyl carrier protein + CO2  (cytosol)
   Genes: WP_077195419.1 or WP_077196939.1

29. 3-oxoacyl-[acyl-carrier-protein] reductase (n-C18:0), EC 1.1.1.100
   3-Oxooctadecanoyl-[acyl-carrier protein] + H+ + Nicotinamide adenine dinucleotide phosphate - reduced ⇌ (R)-3-Hydroxyoctadecanoyl-[acyl-carrier protein] + Nicotinamide adenine dinucleotide phosphate  (cytosol)
   Genes: WP_077196581.1 or WP_077196644.1

30. 3-hydroxyacyl-[acyl-carrier-protein] dehydratase (n-C18:0), EC 4.2.1.61
   (R)-3-Hydroxyoctadecanoyl-[acyl-carrier protein] → H2O + Trans-octadec-2-enoyl-[acyl-carrier protein]  (cytosol)

31. Enoyl-[acyl-carrier-protein] reductase (NADH) (n-C18:0), EC 1.3.1.9
   H+ + Nicotinamide adenine dinucleotide - reduced + Trans-octadec-2-enoyl-[acyl-carrier protein] → Nicotinamide adenine dinucleotide + Octadecanoyl-ACP (n-C18:0ACP)  (cytosol)
   Genes: WP_077195463.1

32. Enoyl-[acyl-carrier-protein] reductase (NADPH) (n-C18:0), EC 1.3.1.10
   H+ + Nicotinamide adenine dinucleotide phosphate - reduced + Trans-octadec-2-enoyl-[acyl-carrier protein] → Nicotinamide adenine dinucleotide phosphate + Octadecanoyl-ACP (n-C18:0ACP)  (cytosol)
   Genes: WP_077195463.1

33. Acyl-[acyl-carrier-protein] synthetase (n-C14:0), EC 6.2.1.20
   Acyl carrier protein + ATP + Tetradecanoate (n-C14:0) → AMP + Myristoyl-ACP (n-C14:0ACP) + Diphosphate  (cytosol)
   Genes: WP_077197096.1

34. Acyl-[acyl-carrier-protein] synthetase  (n-C14:1), EC 6.2.1.20
   Acyl carrier protein + ATP + Tetradecenoate (n-C14:1) → AMP + Diphosphate + Cis-tetradec-7-enoyl-[acyl-carrier protein] (n-C14:1)  (cytosol)
   Genes: WP_077197096.1

35. 3-oxoacyl-[acyl-carrier-protein] synthase (n-C16:1), EC 2.3.1.41
   H+ + Malonyl-[acyl-carrier protein] + Cis-tetradec-7-enoyl-[acyl-carrier protein] (n-C14:1) → 3-oxo-cis-palm-9-eoyl-[acyl-carrier protein] + Acyl carrier protein + CO2  (cytosol)
   Genes: WP_077195419.1 or WP_077196939.1

36. 3-oxoacyl-[acyl-carrier-protein] reductase (n-C16:1), EC 1.1.1.100
   3-oxo-cis-palm-9-eoyl-[acyl-carrier protein] + H+ + Nicotinamide adenine dinucleotide phosphate - reduced → (R)-3-hydroxy-cis-palm-9-eoyl-[acyl-carrier protein] + Nicotinamide adenine dinucleotide phosphate  (cytosol)
   Genes: WP_077196581.1 or WP_077196644.1

37. 3-hydroxyacyl-[acyl-carrier-protein] dehydratase (n-C16:1), EC 4.2.1.61
   (R)-3-hydroxy-cis-palm-9-eoyl-[acyl-carrier protein] → H2O + Trans-3-cis-9-palmitoleoyl-[acyl-carrier protein]  (cytosol)

38. Enoyl-[acyl-carrier-protein] reductase (NADH) (n-C16:1), EC 1.3.1.9
   H+ + Nicotinamide adenine dinucleotide - reduced + Trans-3-cis-9-palmitoleoyl-[acyl-carrier protein] → Cis-hexadec-9-enoyl-[acyl-carrier protein] (n-C16:1) + Nicotinamide adenine dinucleotide  (cytosol)
   Genes: WP_077195463.1

39. 3-oxoacyl-[acyl-carrier-protein] synthase (n-C18:1), EC 2.3.1.179
   H+ + Cis-hexadec-9-enoyl-[acyl-carrier protein] (n-C16:1) + Malonyl-[acyl-carrier protein] → 3-oxo-cis-vacc-11-enoyl-[acyl-carrier protein] + Acyl carrier protein + CO2  (cytosol)
   Genes: WP_077195419.1 or WP_077196939.1

40. 3-oxoacyl-[acyl-carrier-protein] reductase (n-C18:1), EC 1.1.1.100
   3-oxo-cis-vacc-11-enoyl-[acyl-carrier protein] + H+ + Nicotinamide adenine dinucleotide phosphate - reduced → (R)-3-hydroxy-cis-vacc-11-enoyl-[acyl-carrier protein] + Nicotinamide adenine dinucleotide phosphate  (cytosol)
   Genes: WP_077196581.1 or WP_077196644.1

41. 3-hydroxyacyl-[acyl-carrier-protein] dehydratase (n-C18:1), EC 4.2.1.61
   (R)-3-hydroxy-cis-vacc-11-enoyl-[acyl-carrier protein] → H2O + Trans-3-cis-11-vacceoyl-[acyl-carrier protein]  (cytosol)

42. Enoyl-[acyl-carrier-protein] reductase (NADH) (n-C18:1), EC 1.3.1.9
   H+ + Nicotinamide adenine dinucleotide - reduced + Trans-3-cis-11-vacceoyl-[acyl-carrier protein] → Nicotinamide adenine dinucleotide + Cis-octadec-11-enoyl-[acyl-carrier protein] (n-C18:1)  (cytosol)
   Genes: WP_077195463.1

43. Enoyl-[acyl-carrier-protein] reductase (NADPH) (n-C18:1), EC 1.3.1.10
   H+ + Nicotinamide adenine dinucleotide phosphate - reduced + Trans-3-cis-11-vacceoyl-[acyl-carrier protein] → Nicotinamide adenine dinucleotide phosphate + Cis-octadec-11-enoyl-[acyl-carrier protein] (n-C18:1)  (cytosol)
   Genes: WP_077195463.1

44. Acyl-[acyl-carrier-protein] synthetase  (n-C16:0), EC 6.2.1.20
   Acyl carrier protein + ATP + Hexadecanoate (n-C16:0) → AMP + Palmitoyl-ACP (n-C16:0ACP) + Diphosphate  (cytosol)
   Genes: WP_077197096.1

45. Acyl-[acyl-carrier-protein] synthetase  (n-C16:1)
   Acyl carrier protein + ATP + Hexadecenoate (n-C16:1) → AMP + Cis-hexadec-9-enoyl-[acyl-carrier protein] (n-C16:1) + Diphosphate  (cytosol)
   Genes: WP_077197096.1

46. Acyl-[acyl-carrier-protein] synthetase  (n-C18:1)
   Acyl carrier protein + ATP + Octadecenoate (n-C18:1) → AMP + Cis-octadec-11-enoyl-[acyl-carrier protein] (n-C18:1) + Diphosphate  (cytosol)
   Genes: WP_077197096.1

47. Acyl-[acyl-carrier-protein] synthetase  (n-C18:0), EC 6.2.1.20
   Acyl carrier protein + ATP + Octadecanoate (n-C18:0) → AMP + Octadecanoyl-ACP (n-C18:0ACP) + Diphosphate  (cytosol)
   Genes: WP_077197096.1

48. Acyl-[acyl-carrier-protein] synthetase  (n-C12:0), EC 6.2.1.
   Acyl carrier protein + ATP + Dodecanoate (n-C12:0) → AMP + Dodecanoyl-ACP (n-C12:0ACP) + Diphosphate  (cytosol)
   Genes: WP_077197096.1

49. Acyl-[acyl-carrier-protein] synthetase  (n-C10:0), EC 6.2.1.20
   Acyl carrier protein + ATP + Decanoate (n-C10:0) → AMP + Decanoyl-ACP (n-C10:0ACP) + Diphosphate  (cytosol)
   Genes: WP_077197096.1

50. Acyl-[acyl-carrier-protein] synthetase  (n-C8:0), EC 6.2.1.
   Acyl carrier protein + ATP + Octanoate (n-C8:0) → AMP + Octanoyl-ACP (n-C8:0ACP) + Diphosphate  (cytosol)
   Genes: WP_077197096.1

51. Enoyl-[acyl-carrier-protein] reductase (NADPH) (n-C16:1), EC 1.3.1.10
   H+ + Nicotinamide adenine dinucleotide phosphate - reduced + Trans-3-cis-9-palmitoleoyl-[acyl-carrier protein] → Cis-hexadec-9-enoyl-[acyl-carrier protein] (n-C16:1) + Nicotinamide adenine dinucleotide phosphate  (cytosol)
   Genes: WP_077195463.1

52. Enoyl-[acyl-carrier-protein] reductase (NADPH) (n-C16:0), EC 1.3.1.10
   H+ + Nicotinamide adenine dinucleotide phosphate - reduced + Trans-Hexadec-2-enoyl-[acyl-carrier protein] → Nicotinamide adenine dinucleotide phosphate + Palmitoyl-ACP (n-C16:0ACP)  (cytosol)
   Genes: WP_077195463.1

53. Enoyl-[acyl-carrier-protein] reductase (NADPH) (n-C14:0), EC 2.3.1.86
   H+ + Nicotinamide adenine dinucleotide phosphate - reduced + Trans-Tetradec-2-enoyl-[acyl-carrier protein] → Myristoyl-ACP (n-C14:0ACP) + Nicotinamide adenine dinucleotide phosphate  (cytosol)
   Genes: WP_077195463.1

54. Enoyl-[acyl-carrier-protein] reductase (NADPH) (n-C12:0), EC 2.3.1.86
   H+ + Nicotinamide adenine dinucleotide phosphate - reduced + Trans-Dodec-2-enoyl-[acyl-carrier protein] → Dodecanoyl-ACP (n-C12:0ACP) + Nicotinamide adenine dinucleotide phosphate  (cytosol)
   Genes: WP_077195463.1

55. Enoyl-[acyl-carrier-protein] reductase (NADPH) (n-C10:0), EC 2.3.1.86
   H+ + Nicotinamide adenine dinucleotide phosphate - reduced + Trans-Dec-2-enoyl-[acyl-carrier protein] → Decanoyl-ACP (n-C10:0ACP) + Nicotinamide adenine dinucleotide phosphate  (cytosol)
   Genes: WP_077195463.1

56. Trans-2-decenoyl-ACP isomerase
   Trans-Dec-2-enoyl-[acyl-carrier protein] ⇌ Cis-dec-3-enoyl-[acyl-carrier protein] (n-C10:1)  (cytosol)

57. 3-oxoacyl-[acyl-carrier-protein] synthase (n-C12:1), EC 2.3.1.41
   Cis-dec-3-enoyl-[acyl-carrier protein] (n-C10:1) + H+ + Malonyl-[acyl-carrier protein] → 3-oxo-cis-dodec-5-enoyl-[acyl-carrier protein] + Acyl carrier protein + CO2  (cytosol)
   Genes: WP_077195419.1 or WP_077196939.1

58. 3-oxoacyl-[acyl-carrier-protein] reductase (n-C12:1), EC 1.1.1.100
   3-oxo-cis-dodec-5-enoyl-[acyl-carrier protein] + H+ + Nicotinamide adenine dinucleotide phosphate - reduced → (R)-3-hydroxy-cis-dodec-5-enoyl-[acyl-carrier protein] + Nicotinamide adenine dinucleotide phosphate  (cytosol)
   Genes: WP_077196581.1 or WP_077196644.1

59. 3-hydroxyacyl-[acyl-carrier-protein] dehydratase (n-C12:1), EC 4.2.1.61
   (R)-3-hydroxy-cis-dodec-5-enoyl-[acyl-carrier protein] → H2O + Trans-3-cis-5-dodecenoyl-[acyl-carrier protein]  (cytosol)

60. Enoyl-[acyl-carrier-protein] reductase (NADH) (n-C12:1), EC 1.3.1.9
   H+ + Nicotinamide adenine dinucleotide - reduced + Trans-3-cis-5-dodecenoyl-[acyl-carrier protein] → Cis-dodec-5-enoyl-[acyl-carrier protein] (n-C12:1) + Nicotinamide adenine dinucleotide  (cytosol)
   Genes: WP_077195463.1

61. 3-oxoacyl-[acyl-carrier-protein] synthase (n-C14:1), EC 2.3.1.41
   Cis-dodec-5-enoyl-[acyl-carrier protein] (n-C12:1) + H+ + Malonyl-[acyl-carrier protein] → 3-oxo-cis-myristol-7-eoyl-[acyl-carrier protein] + Acyl carrier protein + CO2  (cytosol)
   Genes: WP_077195419.1 or WP_077196939.1

62. 3-oxoacyl-[acyl-carrier-protein] reductase (n-C14:1), EC 1.1.1.100
   3-oxo-cis-myristol-7-eoyl-[acyl-carrier protein] + H+ + Nicotinamide adenine dinucleotide phosphate - reduced → (R)-3-hydroxy-cis-myristol-7-eoyl-[acyl-carrier protein] + Nicotinamide adenine dinucleotide phosphate  (cytosol)
   Genes: WP_077196581.1 or WP_077196644.1

63. 3-hydroxyacyl-[acyl-carrier-protein] dehydratase (n-C14:1), EC 4.2.1.61
   (R)-3-hydroxy-cis-myristol-7-eoyl-[acyl-carrier protein] → H2O + Trans-3-cis-7-myristoleoyl-[acyl-carrier protein]  (cytosol)

64. Enoyl-[acyl-carrier-protein] reductase (NADH) (n-C14:1), EC 1.3.1.9
   H+ + Nicotinamide adenine dinucleotide - reduced + Trans-3-cis-7-myristoleoyl-[acyl-carrier protein] → Nicotinamide adenine dinucleotide + Cis-tetradec-7-enoyl-[acyl-carrier protein] (n-C14:1)  (cytosol)
   Genes: WP_077195463.1

65. Enoyl-[acyl-carrier-protein] reductase (NADPH) (n-C14:1), EC 1.3.1.10
   H+ + Nicotinamide adenine dinucleotide phosphate - reduced + Trans-3-cis-7-myristoleoyl-[acyl-carrier protein] → Nicotinamide adenine dinucleotide phosphate + Cis-tetradec-7-enoyl-[acyl-carrier protein] (n-C14:1)  (cytosol)
   Genes: WP_077195463.1

66. Enoyl-[acyl-carrier-protein] reductase (NADPH) (n-C12:1), EC 1.3.1.10
   H+ + Nicotinamide adenine dinucleotide phosphate - reduced + Trans-3-cis-5-dodecenoyl-[acyl-carrier protein] → Cis-dodec-5-enoyl-[acyl-carrier protein] (n-C12:1) + Nicotinamide adenine dinucleotide phosphate  (cytosol)
   Genes: WP_077195463.1

67. Enoyl-[acyl-carrier-protein] reductase (NADPH) (n-C8:0), EC 2.3.1.86
   H+ + Nicotinamide adenine dinucleotide phosphate - reduced + Trans-Oct-2-enoyl-[acyl-carrier protein] → Nicotinamide adenine dinucleotide phosphate + Octanoyl-ACP (n-C8:0ACP)  (cytosol)
   Genes: WP_077195463.1

68. Enoyl-[acyl-carrier-protein] reductase (NADPH) (n-C6:0), EC 2.3.1.86
   H+ + Nicotinamide adenine dinucleotide phosphate - reduced + Trans-Hex-2-enoyl-[acyl-carrier protein] → Hexanoyl-ACP (n-C6:0ACP) + Nicotinamide adenine dinucleotide phosphate  (cytosol)
   Genes: WP_077195463.1

69. Enoyl-[acyl-carrier-protein] reductase (NADPH) (n-C4:0), EC 2.3.1.86
   But-2-enoyl-[acyl-carrier protein] + H+ + Nicotinamide adenine dinucleotide phosphate - reduced → Butyryl-ACP (n-C4:0ACP) + Nicotinamide adenine dinucleotide phosphate  (cytosol)
   Genes: WP_077195463.1

70. D-alanine-D-alanine ligase (reversible), EC 6.3.2.4
   2 D-Alanine + ATP ⇌ ADP + D-Alanyl-D-alanine + H+ + Phosphate  (cytosol)
   Genes: WP_077196622.1 or WP_077196819.1

71. UDP-N-acetylmuramoyl-L-alanyl-D-glutamyl-meso-2,6-diaminopimeloyl-D-alanyl-D-alanine synthetase, EC 6.3.2.10
   D-Alanyl-D-alanine + ATP + UDP-N-acetylmuramoyl-L-alanyl-D-gamma-glutamyl-meso-2,6-diaminopimelate → ADP + H+ + Phosphate + UDP-N-acetylmuramoyl-L-alanyl-D-glutamyl-meso-2,6-diaminopimeloyl-D-alanyl-D-alanine  (cytosol)
   Genes: WP_077197450.1

72. Phospho-N-acetylmuramoyl-pentapeptide-transferase (meso-2,6-diaminopimelate), EC 2.7.8.13
   Undecaprenyl phosphate + UDP-N-acetylmuramoyl-L-alanyl-D-glutamyl-meso-2,6-diaminopimeloyl-D-alanyl-D-alanine → Undecaprenyl-diphospho-N-acetylmuramoyl-L-alanyl-D-glutamyl-meso-2,6-diaminopimeloyl-D-alanyl-D-alanine + UMP  (cytosol)
   Genes: WP_077196135.1

73. UDP-N-acetylglucosamine-N-acetylmuramyl-(pentapeptide)pyrophosphoryl-undecaprenol N-acetylglucosamine transferase, EC 2.4.1.227
   UDP-N-acetyl-D-glucosamine + Undecaprenyl-diphospho-N-acetylmuramoyl-L-alanyl-D-glutamyl-meso-2,6-diaminopimeloyl-D-alanyl-D-alanine → H+ + Undecaprenyl-diphospho-N-acetylmuramoyl-(N-acetylglucosamine)-L-ala-D-glu-meso-2,6-diaminopimeloyl-D-ala-D-ala + UDP  (cytosol)
   Genes: WP_077196138.1

74. Fatty-acid-CoA ligase (decanoate transport via vectoral Co-A coupling)
   ATP [cytosol] + Coenzyme A [cytosol] + Decanoate (n-C10:0) [periplasm] + H+ [periplasm] → AMP [cytosol] + Decanoyl-CoA (n-C10:0CoA) [cytosol] + H+ [cytosol] + Diphosphate [cytosol]
   Genes: WP_077197096.1

75. Fatty-acid-CoA thioesterase (decanoate), EC 3.1.2.2
   Decanoyl-CoA (n-C10:0CoA) + H2O → Coenzyme A + Decanoate (n-C10:0) + H+  (cytosol)

76. Fatty-acid-CoA ligase (dodecanoate transport via vectoral Co-A coupling)
   ATP [cytosol] + Coenzyme A [cytosol] + Dodecanoate (n-C12:0) [periplasm] + H+ [periplasm] → AMP [cytosol] + Dodecanoyl-CoA (n-C12:0CoA) [cytosol] + H+ [cytosol] + Diphosphate [cytosol]
   Genes: WP_077197096.1

77. Fatty-acid-CoA thioesterase (dodecanoate), EC 3.1.2.2
   Dodecanoyl-CoA (n-C12:0CoA) + H2O → Coenzyme A + Dodecanoate (n-C12:0) + H+  (cytosol)

78. Fatty-acid-CoA ligase (tetradecanoate transport via vectoral Co-A coupling)
   ATP [cytosol] + Coenzyme A [cytosol] + H+ [periplasm] + Tetradecanoate (n-C14:0) [periplasm] → AMP [cytosol] + H+ [cytosol] + Diphosphate [cytosol] + Tetradecanoyl-CoA (n-C14:0CoA) [cytosol]
   Genes: WP_077197096.1

79. Fatty-acid-CoA thioesterase (tetradecanoate), EC 3.1.2.2
   H2O + Tetradecanoyl-CoA (n-C14:0CoA) → Coenzyme A + H+ + Tetradecanoate (n-C14:0)  (cytosol)

80. Fatty-acid-CoA ligase (tetradecenoate transport via vectoral Co-A coupling)
   ATP [cytosol] + Coenzyme A [cytosol] + H+ [periplasm] + Tetradecenoate (n-C14:1) [periplasm] → AMP [cytosol] + H+ [cytosol] + Diphosphate [cytosol] + Tetradecenoyl-CoA (n-C14:1CoA) [cytosol]
   Genes: WP_077197096.1

81. Fatty-acid-CoA thioesterase (tetradecenoate)
   H2O + Tetradecenoyl-CoA (n-C14:1CoA) → Coenzyme A + H+ + Tetradecenoate (n-C14:1)  (cytosol)

82. Fatty-acid-CoA ligase (hexadecanoate transport via vectoral Co-A coupling)
   ATP [cytosol] + Coenzyme A [cytosol] + H+ [periplasm] + Hexadecanoate (n-C16:0) [periplasm] → AMP [cytosol] + H+ [cytosol] + Palmitoyl-CoA (n-C16:0CoA) [cytosol] + Diphosphate [cytosol]
   Genes: WP_077197096.1

83. Fatty-acid-CoA thioesterase (hexadecanoate), EC 3.1.2.22
   H2O + Palmitoyl-CoA (n-C16:0CoA) → Coenzyme A + H+ + Hexadecanoate (n-C16:0)  (cytosol)

84. Fatty-acid-CoA ligase (hexadecenoate transport via vectoral Co-A coupling)
   ATP [cytosol] + Coenzyme A [cytosol] + H+ [periplasm] + Hexadecenoate (n-C16:1) [periplasm] → AMP [cytosol] + H+ [cytosol] + Hexadecenoyl-CoA (n-C16:1CoA) [cytosol] + Diphosphate [cytosol]
   Genes: WP_077197096.1

85. Fatty-acid-CoA thioesterase (hexadecenoate)
   H2O + Hexadecenoyl-CoA (n-C16:1CoA) → Coenzyme A + H+ + Hexadecenoate (n-C16:1)  (cytosol)

86. Fatty-acid-CoA ligase (octadecanoate transport via vectoral Co-A coupling)
   ATP [cytosol] + Coenzyme A [cytosol] + H+ [periplasm] + Octadecanoate (n-C18:0) [periplasm] → AMP [cytosol] + H+ [cytosol] + Diphosphate [cytosol] + Stearoyl-CoA (n-C18:0CoA) [cytosol]
   Genes: WP_077197096.1

87. Fatty-acid-CoA ligase (octadecenoate transport via vectoral Co-A coupling)
   ATP [cytosol] + Coenzyme A [cytosol] + H+ [periplasm] + Octadecenoate (n-C18:1) [periplasm] → AMP [cytosol] + H+ [cytosol] + Octadecenoyl-CoA (n-C18:1CoA) [cytosol] + Diphosphate [cytosol]
   Genes: WP_077197096.1

88. Fatty-acid-CoA thioesterase (octadecenoate)
   H2O + Octadecenoyl-CoA (n-C18:1CoA) → Coenzyme A + H+ + Octadecenoate (n-C18:1)  (cytosol)

89. Fatty-acid-CoA ligase (hexanoate transport via vectoral Co-A coupling)
   ATP [cytosol] + Coenzyme A [cytosol] + H+ [periplasm] + Hexanoate (n-C6:0) [periplasm] → AMP [cytosol] + H+ [cytosol] + Hexanoyl-CoA (n-C6:0CoA) [cytosol] + Diphosphate [cytosol]
   Genes: WP_077197096.1

90. Fatty-acid-CoA thioesterase (hexanoate)
   H2O + Hexanoyl-CoA (n-C6:0CoA) → Coenzyme A + H+ + Hexanoate (n-C6:0)  (cytosol)

91. Fatty-acid-CoA ligase (octanoate transport via vectoral Co-A coupling)
   ATP [cytosol] + Coenzyme A [cytosol] + H+ [periplasm] + Octanoate (n-C8:0) [periplasm] → AMP [cytosol] + H+ [cytosol] + Octanoyl-CoA (n-C8:0CoA) [cytosol] + Diphosphate [cytosol]
   Genes: WP_077197096.1

92. Fatty-acid-CoA thioesterase (octanoate)
   H2O + Octanoyl-CoA (n-C8:0CoA) → Coenzyme A + H+ + Octanoate (n-C8:0)  (cytosol)

93. Alpha-D-glucose cytidylyltransferase, EC 2.7.7.33
   CTP + D-Glucose 1-phosphate + H+ ⇌ Diphosphate + CDP-glucose  (cytosol)

94. CDP glucose 4 6 dehydratase, EC 4.2.1.45
   CDP-glucose → H2O + CDP-4-dehydro-6-deoxy-D-glucose  (cytosol)

95. CDP 4 dehydro 6 deoxyglucose reductase
   H+ + Nicotinamide adenine dinucleotide - reduced + CDP-4-dehydro-6-deoxy-D-glucose → H2O + Nicotinamide adenine dinucleotide + CDP-4-dehydro-3-6-dideoxy-D-glucose  (cytosol)

96. CDP abequose synthase
   H+ + Nicotinamide adenine dinucleotide - reduced + CDP-4-dehydro-3-6-dideoxy-D-glucose → Nicotinamide adenine dinucleotide + CDP-abequose  (cytosol)

97. Glucose-1-phosphate thymidylyltransferase, EC 2.7.7.24
   DTTP + D-Glucose 1-phosphate + H+ → DTDPglucose + Diphosphate  (cytosol)
   Genes: WP_077196032.1

98. DTDPglucose 4,6-dehydratase, EC 4.2.1.46
   DTDPglucose → DTDP-4-dehydro-6-deoxy-D-glucose + H2O  (cytosol)
   Genes: WP_077196554.1 or WP_077196861.1

99. DTDP-4-dehydrorhamnose 3,5-epimerase, EC 5.1.3.13
   DTDP-4-dehydro-6-deoxy-D-glucose → DTDP-4-dehydro-6-deoxy-L-mannose  (cytosol)
   Genes: WP_077197107.1

100. DTDP-4-dehydrorhamnose reductase, EC 1.1.1.133
   DTDP-4-dehydro-6-deoxy-L-mannose + H+ + Nicotinamide adenine dinucleotide phosphate - reduced → DTDP-L-rhamnose + Nicotinamide adenine dinucleotide phosphate  (cytosol)
   Genes: WP_077195902.1

101. UTP-glucose-1-phosphate uridylyltransferase (irreversible), EC 2.7.7.9
   D-Glucose 1-phosphate + H+ + UTP → Diphosphate + UDPglucose  (cytosol)

102. UDPglucose 6-dehydrogenase, EC 1.1.1.22
   H2O + 2 Nicotinamide adenine dinucleotide + UDPglucose → 3 H+ + 2 Nicotinamide adenine dinucleotide - reduced + UDP-D-glucuronate  (cytosol)
   Genes: WP_077196369.1

103. Glutamine-fructose-6-phosphate transaminase, EC 2.6.1.16
   D-Fructose 6-phosphate + L-Glutamine → D-Glucosamine 6-phosphate + L-Glutamate  (cytosol)
   Genes: WP_077196543.1

104. Glutamate racemase, EC 5.1.1.3
   D-Glutamate ⇌ L-Glutamate  (cytosol)
   Genes: WP_077197423.1

105. Myo-inositol 1-phosphatase, EC 3.1.3.25
   H2O + 1D-myo-Inositol 1-phosphate → Myo-Inositol + Phosphate  (cytosol)

106. O-antigen Acetyl-Transferase
   Acetyl-CoA + Undecaprenyl diphosphate galactose-rhamnose-mannose-abequose → Coenzyme A + Undecaprenyl diphosphate galactose-rhamnose-mannose-abequose-acetyl  (cytosol)

107. UDP-N-acetylglucosamine diphosphorylase, EC 2.7.7.23
   N-Acetyl-D-glucosamine 1-phosphate + H+ + UTP → Diphosphate + UDP-N-acetyl-D-glucosamine  (cytosol)

108. UDP-N-acetylglucosamine 1-carboxyvinyltransferase, EC 2.5.1.7
   Phosphoenolpyruvate + UDP-N-acetyl-D-glucosamine → Phosphate + UDP-N-acetyl-3-O-(1-carboxyvinyl)-D-glucosamine  (cytosol)
   Genes: WP_077196193.1

109. UDP-N-acetylenolpyruvoylglucosamine reductase, EC 1.3.1.98
   H+ + Nicotinamide adenine dinucleotide phosphate - reduced + UDP-N-acetyl-3-O-(1-carboxyvinyl)-D-glucosamine → Nicotinamide adenine dinucleotide phosphate + UDP-N-acetylmuramate  (cytosol)
   Genes: WP_077195655.1

110. UDP-N-acetylmuramoyl-L-alanine synthetase, EC 6.3.2.8
   L-Alanine + ATP + UDP-N-acetylmuramate → ADP + H+ + Phosphate + UDP-N-acetylmuramoyl-L-alanine  (cytosol)
   Genes: WP_077196139.1

111. UDP-N-acetylmuramoyl-L-alanyl-D-glutamate synthetase, EC 6.3.2.9
   ATP + D-Glutamate + UDP-N-acetylmuramoyl-L-alanine → ADP + H+ + Phosphate + UDP-N-acetylmuramoyl-L-alanyl-D-glutamate  (cytosol)
   Genes: WP_077196136.1

112. UDP-N-acetylmuramoyl-L-alanyl-D-glutamyl-meso-2,6-diaminopimelate synthetase, EC 6.3.2.13
   Meso-2,6-Diaminoheptanedioate + ATP + UDP-N-acetylmuramoyl-L-alanyl-D-glutamate → ADP + H+ + Phosphate + UDP-N-acetylmuramoyl-L-alanyl-D-gamma-glutamyl-meso-2,6-diaminopimelate  (cytosol)
   Genes: WP_077196134.1

113. Undecaprenyl-diphosphatase
   H2O + Undecaprenyl diphosphate → H+ + Phosphate + Undecaprenyl phosphate  (cytosol)
   Genes: WP_077197515.1

114. Undecaprenyl-diphosphatase (periplasm)
   H2O + Undecaprenyl diphosphate → H+ + Phosphate + Undecaprenyl phosphate  (extracellular space)
   Genes: WP_077197515.1

115. GDP-mannose phyrophosphatase, EC 3.6.1.21
   GDP-D-mannose + H2O → GMP + 2 H+ + D-Mannose 1-phosphate  (cytosol)

116. Mannose-1-phosphate guanylyltransferase (GDP), EC 2.7.7.22
   GDP + H+ + D-Mannose 1-phosphate → GDP-D-mannose + Phosphate  (cytosol)
   Genes: WP_077195834.1 or WP_077195870.1